Pathway: Starch and sucrose metabolism - Pseudoduganella albidiflava
KEGG pathway mali00500
Organism: Pseudoduganella albidiflava (Prokaryotes > Bacteria > Betaproteobacteria > Pseudoduganella)
Projected from a reference pathway through KEGG orthologs, so not all of it need apply to this organism.
Only part of this genome's gene assignments is listed here.
Class: Metabolism > Carbohydrate metabolism

Reactions
D-Glucose 1-phosphate => UDP-glucose. UTP + D-Glucose 1-phosphate <=> Diphosphate + UDP-glucose (R00289, EC 2.7.7.9). Catalysed by UTP--glucose-1-phosphate uridylyltransferase: galU (EYF70_10015).
D-Glucose 1-phosphate <=> D-Glucose 6-phosphate (R08639, EC 5.4.2.2). Catalysed by phosphomannomutase / phosphoglucomutase: EYF70_02370.
D-Glucose 1-phosphate => CDP-glucose. CTP + D-Glucose 1-phosphate <=> Diphosphate + CDP-glucose (R00956, EC 2.7.7.33). Catalysed by glucose-1-phosphate cytidylyltransferase: rfbF (EYF70_30355).
D-Glucose => D-Glucose 6-phosphate. ATP + D-Glucose <=> ADP + D-Glucose 6-phosphate (R00299, EC 2.7.1.2). Catalysed by glucokinase: EYF70_03700, EYF70_22830.
beta-D-Glucose 1-phosphate <=> D-Glucose 6-phosphate (R11310, EC 5.4.2.6). Catalysed by beta-phosphoglucomutase: pgmB (EYF70_27680).
Cellobiose => D-Glucose. Cellobiose + H2O <=> 2 D-Glucose (R00306, EC 3.2.1.21). Catalysed by beta-glucosidase: EYF70_00295, EYF70_08060, EYF70_15110; beta-glucosidase: EYF70_10455, EYF70_18255.
Cellulose => Cellodextrin. Cellulose + H2O <=> Cellulose + Cellodextrin (R11307, EC 3.2.1.4). Catalysed by endoglucanase: EYF70_23215.
Cellodextrin => Cellobiose + D-Glucose. Cellodextrin + (n-2) H2O <=> (n-2) D-Glucose + Cellobiose (R02887, EC 3.2.1.21). Catalysed by beta-glucosidase: EYF70_00295, EYF70_08060, EYF70_15110; beta-glucosidase: EYF70_10455, EYF70_18255.
Cellodextrin <=> Cellobiose (R11308, EC 3.2.1.4). Catalysed by endoglucanase: EYF70_23215.
Sucrose => D-Glucose + D-Fructose. Sucrose + H2O <=> D-Fructose + D-Glucose (R00801, EC 3.2.1.26). Catalysed by beta-fructofuranosidase: EYF70_07800.
D-Fructose => D-Fructose 6-phosphate. ATP + D-Fructose <=> ADP + D-Fructose 6-phosphate (R00760, EC 2.7.1.4). Catalysed by fructokinase: EYF70_00180, EYF70_06565.
Sucrose 6-phosphate => D-Fructose + D-Glucose 6-phosphate. Sucrose 6-phosphate + H2O <=> D-Fructose + D-Glucose 6-phosphate (R03921, EC 3.2.1.26). Catalysed by beta-fructofuranosidase: EYF70_07800.
Sucrose => D-Fructose + Amylose. Sucrose + Amylose <=> D-Fructose + Amylose (R01823, EC 2.4.1.4). Catalysed by amylosucrase: EYF70_23575.
beta-D-Glucoside => D-Glucose. beta-D-Glucoside + H2O <=> D-Glucose + ROH (R03527, EC 3.2.1.21). Catalysed by beta-glucosidase: EYF70_00295, EYF70_08060, EYF70_15110; beta-glucosidase: EYF70_10455, EYF70_18255.
